Pathway: Ascorbate and aldarate metabolism - Gloeothece verrucosa
KEGG pathway cyj00053
Organism: Gloeothece verrucosa (Prokaryotes > Bacteria > Cyanobacteriota > Gloeothece)
Genes are placed on KEGG's reference pathway by orthology. The organism may not use every step.
Class: Metabolism > Carbohydrate metabolism

[Reactions]
- UDP-glucose => UDP-glucuronate. UDP-glucose + H2O + 2 NAD+ <=> UDP-glucuronate + 2 NADH + 2 H+ (R00286, EC 1.1.1.22). Catalysed by UDPglucose 6-dehydrogenase: Cyan7822_5295.
- L-Gulonate <=> L-Gulono-1,4-lactone. L-Gulono-1,4-lactone + H2O <=> L-Gulonate (R02933, EC 3.1.1.17). Catalysed by gluconolactonase: Cyan7822_6104.
- D-Glucuronolactone <=> D-Glucarate. D-Glucuronolactone + NAD+ + 2 H2O <=> D-Glucarate + NADH + H+ (R02957, EC 1.2.1.3). Catalysed by aldehyde dehydrogenase (NAD+): Cyan7822_5005.
- 2,5-Dioxopentanoate <=> 2-Oxoglutarate. 2,5-Dioxopentanoate + NADP+ + H2O <=> 2-Oxoglutarate + NADPH + H+ (R00264, EC 1.2.1.3). Catalysed by aldehyde dehydrogenase (NAD+): Cyan7822_5005.
- Ascorbate => Dehydroascorbate. Oxygen + 2 Ascorbate <=> 2 Dehydroascorbate + 2 H2O (R00068, EC 1.10.3.3). Catalysed by L-ascorbate oxidase: Cyan7822_5777.
